Protein lipoylation via exogenous pathway in Ancylomarina subtilis

Class: Protein modification. Proteins placed by automatic annotation (unreviewed entries).

Sub-pathway: protein N(6)-(lipoyl)lysine from lipoate
Step 1 of 2: lipoate--protein ligase (EC 6.3.1.20). Genes: EV201_2199 (A0A4Q7VN25)
  L-lysyl-[lipoyl-carrier protein] + (R)-lipoate + ATP = N(6)-[(R)-lipoyl]-L-lysyl-[lipoyl-carrier protein] + AMP + diphosphate + H(+) [RHEA:49288]
